Organism: Vaccinium macrocarpon
Source: MapMan bin assignment (PLAZA 5.0)

Genes assigned to this bin (15):
vmacro00358 vmacro04686 vmacro04687 vmacro04688 vmacro04692 vmacro04695 vmacro04696 vmacro04697 vmacro04698 vmacro04699 vmacro04700 vmacro04701 vmacro08946 vmacro08947 vmacro13533

MapMan bin: Solute transport > carrier-mediated transport > DMT superfamily > organic cation transporter (PUP)
Identifier: 24.2.1.6
Parent bin: Solute transport > carrier-mediated transport > DMT superfamily
